Gut microbiome atlas model msp_1266: Drug metabolism - other enzymes
Organism: [Acidiphilium] sp. CAG:727 (metagenomic species pangenome msp_1266)
10 reactions.
The model file names no subsystems; reactions are grouped by the subsystem or pathway that their identifiers have in BiGG, VMH, KEGG or MetaCyc, so a group may be only a fragment of its pathway.

- NH3 + Doxifluridine → H2O + H+ + 5'-Deoxy-5-fluorocytidine in the cytosol. 5'-deoxy-5-fluorocytidine aminohydrolase (EC 3.5.4.5), no gene assigned.
- H2O + 2 H+ + 2-Fluoro-3-ureidopropionic acid → CO2 + NH3 + alpha-Fluoro-beta-alanine in the cytosol. alpha-fluoro-beta-ureidopropionic acid amidohydrolase (EC 3.5.1.6), no gene assigned.
- ATP + 5-Fluorouridine ⇌ ADP + 5-Fluorouridine monophosphate in the cytosol. ATP:5-fluorouridine 5'-phosphotransferase (EC 2.7.1.48), no gene assigned.
- ATP + Floxuridine → ADP + 5-Fluorodeoxyuridine monophosphate in the cytosol. ATP:5-fluorodeoxyuridine 5'-phosphotransferase (EC 2.7.1.21), no gene assigned.
- PRPP + Mercaptopurine ⇌ PPi + 6-Thioinosine 5'-monophosphate in the cytosol. 6-thioinosine 5'-monophosphate:diphosphate (EC 2.4.2.8), no gene assigned.
- H2O + NAD + 6-Thioinosine 5'-monophosphate ⇌ NADH + H+ + 6-Thioxanthine 5'-monophosphate in the cytosol. 6-thioinosine 5'-monophosphate:NAD+ oxidoreductase (EC 1.1.1.205), no gene assigned.
- PRPP + 6-Methylmercaptopurine → PPi + 6-Methylthioinosine-5'-monophosphate in the cytosol. 6-methylthiopurine 5'-monophosphate ribonucleotide:diphosphate (EC 2.4.2.8), no gene assigned.
- PRPP + Thioguanine ⇌ PPi + 6-Thioguanosine monophosphate in the cytosol. 6-thioguanosine monophosphate:diphosphate (EC 2.4.2.8), no gene assigned.
- PPi + AMP + L-Glutamate + H+ + 6-Thioguanosine monophosphate → H2O + ATP + L-Glutamine + 6-Thioxanthine 5'-monophosphate in the cytosol. 6-thioxanthine 5'-monophosphate:L-glutamine amido-ligase (EC 6.3.5.2), no gene assigned.
- H2O + SN-38G → Glucuronate + SN-38 in the cytosol. SN38 glucuronide glucuronosohydrolase (EC 3.2.1.31), no gene assigned.